A KEGG organism pathway
Organism: Bradymonas sediminis (Prokaryotes > Bacteria > Deltaproteobacteria > Bradymonas)
Genes are placed on KEGG's reference pathway by orthology. The organism may not use every step.
Only part of this genome's gene assignments is listed here.

Interactions and regulation (reference wiring, genes placed by orthology)
- DN745_15795 [MMAB] activates Cob(II)alamin by binding.

Genes
- DN745_18740: methionine synthase [K00548; EC 2.1.1.13]
- DN745_15795: cob(I)yrinic acid a,c-diamide adenosyltransferase [K00798; EC 2.5.1.17]

The pathway described above: Cobalamin transport and metabolism - Bradymonas sediminis
KEGG pathway bsed04980
Class: Organismal Systems > Digestive system
